Ubiquinone biosynthesis in Candidatus Bathyarchaeota archaeon

Genome GCA_020341775.1 (Other_Archaea); 4 of 9 orthologous groups present.

- UbiA, 4-hydroxybenzoate polyprenyltransferase (COG0382; EC 2.5.1.39): JSW72_00980 (UCB60666.1, 306 aa), JSW72_04990 (UCB61406.1, 286 aa)
  an all-trans-polyprenyl diphosphate + 4-hydroxybenzoate = a 4-hydroxy-3-(all-trans-polyprenyl)benzoate + diphosphate
- UbiD, 3-polyprenyl-4-hydroxybenzoate decarboxylase catalytic subunit (COG0043; EC 4.1.1.98): JSW72_00015 (UCB60495.1, 368 aa), JSW72_01770 (UCB60815.1, 437 aa)
  a 4-hydroxy-3-(all-trans-polyprenyl)benzoate + H(+) = a 2-(all-trans-polyprenyl)phenol + CO2
- UbiX, 3-polyprenyl-4-hydroxybenzoate decarboxylase partner subunit (COG0163; EC 2.5.1.129): JSW72_04155 (UCB61248.1, 184 aa)
  dimethylallyl phosphate + FMNH2 = prenylated FMNH2 + phosphate
- UbiG, 2-polyprenyl-6-hydroxyphenol methylase (COG2227; EC 2.1.1.222): JSW72_01990 (UCB60854.1, 181 aa), JSW72_03505 (UCB61131.1, 263 aa), JSW72_03870 (UCB61195.1, 251 aa), JSW72_05705 (UCB59631.1, 256 aa), JSW72_09145 (UCB60254.1, 227 aa)
  a 3-(all-trans-polyprenyl)benzene-1,2-diol + S-adenosyl-L-methionine = a 2-methoxy-6-(all-trans-polyprenyl)phenol + S-adenosyl-L-homocysteine + H(+)
Not found in this genome: UbiC (COG3161), UbiH (COG0654), AarF (COG0661), COQ7 (COG2941), COQ4 (COG5031)
